A KEGG organism pathway
Organism: Xanthobacter versatilis (Prokaryotes > Bacteria > Alphaproteobacteria > Xanthobacter)
Projected from a reference pathway through KEGG orthologs, so not all of it need apply to this organism.

[Reaction sequence 1 (genes listed for only part of it)]
1. L-Tyrosine <=> 3-(4-Hydroxyphenyl)pyruvate. L-Tyrosine + 2-Oxoglutarate <=> 3-(4-Hydroxyphenyl)pyruvate + L-Glutamate (R00734, EC 2.6.1.1, 2.6.1.9). Catalysed by aspartate aminotransferase: Xaut_2737; histidinol-phosphate aminotransferase: Xaut_0394.
2. 3-(4-Hydroxyphenyl)pyruvate => Homogentisate. Reaction R02521. No gene is listed for this step.
3. Homogentisate => 4-Maleylacetoacetate. Homogentisate + Oxygen <=> 4-Maleylacetoacetate (R02519, EC 1.13.11.5). Catalysed by homogentisate 1,2-dioxygenase: Xaut_3333.
4. 4-Maleylacetoacetate <=> 4-Fumarylacetoacetate (R03181, EC 5.2.1.2). Catalysed by maleylacetoacetate isomerase: Xaut_3331.
5. 4-Fumarylacetoacetate => Acetoacetate + Fumarate. Acetoacetate + Fumarate <=> 4-Fumarylacetoacetate + H2O (R01364, EC 3.7.1.2). Catalysed by fumarylacetoacetase: Xaut_3332.

[Further reactions]
* 3,4-Dihydroxy-L-phenylalanine => Dopamine. 3,4-Dihydroxy-L-phenylalanine <=> Dopamine + CO2 (R02080, EC 4.1.1.28). Catalysed by aromatic-L-amino-acid/L-tryptophan decarboxylase: Xaut_0071.
* 3,4-Dihydroxyphenylacetate => Homovanillate. S-Adenosyl-L-methionine + 3,4-Dihydroxyphenylacetate <=> S-Adenosyl-L-homocysteine + Homovanillate (R03304, EC 2.1.1.6). Catalysed by catechol O-methyltransferase: Xaut_4298.
* L-Tyrosine => Tyramine. L-Tyrosine <=> Tyramine + CO2 (R00736, EC 4.1.1.28). Catalysed by aromatic-L-amino-acid/L-tryptophan decarboxylase: Xaut_0071.
* Tyramine => 4-Hydroxyphenylacetaldehyde. Tyramine + H2O + Oxygen <=> 4-Hydroxyphenylacetaldehyde + Ammonia + Hydrogen peroxide (R02382, EC 1.4.3.4). Catalysed by monoamine oxidase: Xaut_0102, Xaut_1419.
* 3-Fumarylpyruvate => Pyruvate + Fumarate. 3-Fumarylpyruvate + H2O <=> Fumarate + Pyruvate (R01085, EC 3.7.1.20). Catalysed by fumarylpyruvate hydrolase: Xaut_3262.
* 4-Hydroxyphenylacetate => 3,4-Dihydroxyphenylacetate. 4-Hydroxyphenylacetate + Oxygen + NADH + H+ <=> 3,4-Dihydroxyphenylacetate + NAD+ + H2O (R02698, EC 1.14.14.9). Catalysed by 4-hydroxyphenylacetate 3-monooxygenase: Xaut_0377, Xaut_2574.
* Succinate semialdehyde => Succinate. Succinate semialdehyde + NAD+ + H2O <=> Succinate + NADH + H+ (R00713, EC 1.2.1.16). Catalysed by succinate-semialdehyde dehydrogenase / glutarate-semialdehyde dehydrogenase: Xaut_2714, Xaut_3273.
* Succinate semialdehyde => Succinate. Succinate semialdehyde + NADP+ + H2O <=> Succinate + NADPH + H+ (R00714, EC 1.2.1.16, 1.2.1.79). Catalysed by succinate-semialdehyde dehydrogenase / glutarate-semialdehyde dehydrogenase: Xaut_2714, Xaut_3273.
* Dopamine => 3,4-Dihydroxyphenylacetaldehyde. Dopamine + H2O + Oxygen <=> 3,4-Dihydroxyphenylacetaldehyde + Ammonia + Hydrogen peroxide (R04300, EC 1.4.3.4). Catalysed by monoamine oxidase: Xaut_0102, Xaut_1419.
* Dopamine => 3-Methoxytyramine. S-Adenosyl-L-methionine + Dopamine <=> S-Adenosyl-L-homocysteine + 3-Methoxytyramine (R04301, EC 2.1.1.6). Catalysed by catechol O-methyltransferase: Xaut_4298.
* 3-Methoxytyramine => 3-Methoxy-4-hydroxyphenylacetaldehyde. 3-Methoxytyramine + H2O + Oxygen <=> 3-Methoxy-4-hydroxyphenylacetaldehyde + Hydrogen peroxide + Ammonia (R04890, EC 1.4.3.4). Catalysed by monoamine oxidase: Xaut_0102, Xaut_1419.
* L-Noradrenaline => 3,4-Dihydroxymandelaldehyde. L-Noradrenaline + H2O + Oxygen <=> 3,4-Dihydroxymandelaldehyde + Ammonia + Hydrogen peroxide (R02532, EC 1.4.3.4). Catalysed by monoamine oxidase: Xaut_0102, Xaut_1419.
* 3,4-Dihydroxymandelate <=> 3-Methoxy-4-hydroxymandelate. S-Adenosyl-L-methionine + 3,4-Dihydroxymandelate <=> S-Adenosyl-L-homocysteine + 3-Methoxy-4-hydroxymandelate (R04887, EC 2.1.1.6). Catalysed by catechol O-methyltransferase: Xaut_4298.
* L-Noradrenaline => L-Normetanephrine. S-Adenosyl-L-methionine + L-Noradrenaline <=> S-Adenosyl-L-homocysteine + L-Normetanephrine (R02534, EC 2.1.1.6). Catalysed by catechol O-methyltransferase: Xaut_4298.
* L-Normetanephrine => 3-Methoxy-4-hydroxyphenylglycolaldehyde. L-Normetanephrine + H2O + Oxygen <=> 3-Methoxy-4-hydroxyphenylglycolaldehyde + Ammonia + Hydrogen peroxide (R04893, EC 1.4.3.4). Catalysed by monoamine oxidase: Xaut_0102, Xaut_1419.
* L-Adrenaline => 3,4-Dihydroxymandelaldehyde. L-Adrenaline + H2O + Oxygen <=> 3,4-Dihydroxymandelaldehyde + Methylamine + Hydrogen peroxide (R02919, EC 1.4.3.4). Catalysed by monoamine oxidase: Xaut_0102, Xaut_1419.
* L-Adrenaline => L-Metanephrine. S-Adenosyl-L-methionine + L-Adrenaline <=> S-Adenosyl-L-homocysteine + L-Metanephrine (R02920, EC 2.1.1.6). Catalysed by catechol O-methyltransferase: Xaut_4298.
* L-Metanephrine => 3-Methoxy-4-hydroxyphenylglycolaldehyde. L-Metanephrine + H2O + Oxygen <=> 3-Methoxy-4-hydroxyphenylglycolaldehyde + Hydrogen peroxide + Methylamine (R04894, EC 1.4.3.4). Catalysed by monoamine oxidase: Xaut_0102, Xaut_1419.
* 3-Hydroxyphenylacetate => 3,4-Dihydroxyphenylacetate. 3-Hydroxyphenylacetate + Oxygen + NADH + H+ <=> 3,4-Dihydroxyphenylacetate + NAD+ + H2O (R03299, EC 1.14.14.9). Catalysed by 4-hydroxyphenylacetate 3-monooxygenase: Xaut_0377, Xaut_2574.
* 3,4-Dihydroxyphenylethyleneglycol <=> 3,4-Dihydroxymandelaldehyde. 3,4-Dihydroxyphenylethyleneglycol + NAD+ <=> 3,4-Dihydroxymandelaldehyde + NADH + H+ (R04880, EC 1.1.1.1). Catalysed by alcohol dehydrogenase, propanol-preferring: Xaut_2010.
* 3,4-Dihydroxyphenylethyleneglycol => 3-Methoxy-4-hydroxyphenylethyleneglycol. S-Adenosyl-L-methionine + 3,4-Dihydroxyphenylethyleneglycol <=> S-Adenosyl-L-homocysteine + 3-Methoxy-4-hydroxyphenylethyleneglycol (R04881, EC 2.1.1.6). Catalysed by catechol O-methyltransferase: Xaut_4298.

The pathway described above: Tyrosine metabolism - Xanthobacter versatilis
KEGG pathway xau00350
Class: Metabolism > Amino acid metabolism
